One subsystem of AGORA2 Burkholderia cenocepacia J2315, a genome-scale metabolic model of Burkholderia cenocepacia J2315, version 2.01: 5 reactions and 13 genes.

reaction | equation | compartment | EC | gene rule | PMID
Propanoate:CoA ligase (AMP-forming) irreversible | ATP + H+ + Propionate -> Propinol adenylate + Diphosphate | cytosol | - | QU43_RS66245 or QU43_RS42925 or QU43_RS65340 or WP_006482763.1 or WP_006486128.1 or QU43_RS48055 | -
Propinol Adenylate:Coa Ligase (AMP-Forming) Ec:6.2.1.17 Ec:6.2.1.1 | Propinol adenylate + CoA <-> AMP + H+ + Propanoyl-CoA | cytosol | 6.2.1.17 | QU43_RS48055 or WP_006486128.1 or WP_006482763.1 or QU43_RS42925 or QU43_RS66245 or QU43_RS65340 | -
ATP:(R)-Glycerate 3-Phosphotransferase Ec:2.7.1.31 | ATP + D-glycerate -> 3-Phospho-D-glycerate + ADP + H+ | cytosol | 2.7.1.31 | (QU43_RS46540 or QU43_RS42415 or WP_006481791.1 or WP_006493210.1) or QU43_RS41805 | -
Isocitrate:NADP+ Oxidoreductase (Decarboxylating) Ec:1.1.1.42 | Isocitrate + NADP+ <-> oxalatosuccinate(3-) + H+ + NADPH | cytosol | 1.1.1.42 | QU43_RS50295 or QU43_RS50290 | -
Oxalosuccinate:NADP+ Oxidoreductase (Decarboxylating) Ec:1.1.1.42 | oxalatosuccinate(3-) + H+ -> 2-Oxoglutarate + CO2 | cytosol | 1.1.1.42 | QU43_RS50295 or QU43_RS50290 | -

Subsystem: Unassigned